Glycolysis in Pseudomonas paraeruginosa

Class: Carbohydrate degradation. Proteins placed by automatic annotation (unreviewed entries).

Sub-pathway: D-glyceraldehyde 3-phosphate and glycerone phosphate from D-glucose
Step 2 of 4: glucose-6-phosphate isomerase (EC 5.3.1.9). Genes: pgi (CSB93_0280, A0A2R3J080)
  alpha-D-glucose 6-phosphate = beta-D-fructose 6-phosphate [RHEA:11816]
Step 4 of 4: fructose-bisphosphate aldolase (EC 4.1.2.13). Genes: fba (CSB93_1851, A0A2R3IVL8)
  beta-D-fructose 1,6-bisphosphate = D-glyceraldehyde 3-phosphate + dihydroxyacetone phosphate [RHEA:14729]

Sub-pathway: D-glyceraldehyde 3-phosphate from glycerone phosphate
Step 1 of 1: triose-phosphate isomerase (EC 5.3.1.1). Genes: tpiA (CSB93_0299, A0A2R3IWL7)
  D-glyceraldehyde 3-phosphate = dihydroxyacetone phosphate [RHEA:18585]

Sub-pathway: pyruvate from D-glyceraldehyde 3-phosphate
Step 2 of 5: phosphoglycerate kinase (EC 2.7.2.3). Genes: pgk (CSB93_1848, A0A2R3IX03)
  (2R)-3-phosphoglycerate + ATP = (2R)-3-phospho-glyceroyl phosphate + ADP [RHEA:14801]
Step 3 of 5: phosphoglycerate mutase (2,3-diphosphoglycerate-dependent) (EC 5.4.2.11); phosphoglycerate mutase (2,3-diphosphoglycerate-independent) (EC 5.4.2.12). Genes: gpmI (CSB93_0687, A0A2R3ITC0)
  (2R)-2-phosphoglycerate = (2R)-3-phosphoglycerate [RHEA:15901]
Step 4 of 5: phosphopyruvate hydratase (EC 4.2.1.11). Genes: eno (CSB93_2656, A0A2R3IYX6)
  (2R)-2-phosphoglycerate = phosphoenolpyruvate + H2O [RHEA:10164]
Step 5 of 5: pyruvate kinase (EC 2.7.1.40). Genes: CSB93_5128 (A0A2R3IQ58), CSB93_6257 (A0A2R3IUN0)
  pyruvate + ATP = phosphoenolpyruvate + ADP + H(+) [RHEA:18157]
